A KEGG organism pathway
Organism: Oceanisphaera profunda (Prokaryotes > Bacteria > other Gammaproteobacteria > Oceanisphaera)
Genes are placed on KEGG's reference pathway by orthology. The organism may not use every step.

[Reactions]
5-Carboxy-2-pentenoyl-CoA => (3S)-3-Hydroxyadipyl-CoA. 5-Carboxy-2-pentenoyl-CoA + H2O <=> (3S)-3-Hydroxyadipyl-CoA (R06942, EC 4.2.1.17). Catalysed by 3-hydroxyacyl-CoA dehydrogenase / enoyl-CoA hydratase / 3-hydroxybutyryl-CoA epimerase: CBP31_01210; 3-hydroxyacyl-CoA dehydrogenase / enoyl-CoA hydratase / 3-hydroxybutyryl-CoA epimerase / enoyl-CoA isomerase: CBP31_07110.
(3S)-3-Hydroxyadipyl-CoA => 3-Oxoadipyl-CoA. (3S)-3-Hydroxyadipyl-CoA + NAD+ <=> 3-Oxoadipyl-CoA + NADH + H+ (R06941, EC 1.1.1.35). Catalysed by 3-hydroxyacyl-CoA dehydrogenase / enoyl-CoA hydratase / 3-hydroxybutyryl-CoA epimerase: CBP31_01210; 3-hydroxyacyl-CoA dehydrogenase / enoyl-CoA hydratase / 3-hydroxybutyryl-CoA epimerase / enoyl-CoA isomerase: CBP31_07110.

This pathway is Caprolactam degradation - Oceanisphaera profunda.
KEGG pathway opf00930
Class: Metabolism > Xenobiotics biodegradation and metabolism
